Pathway: Bacterial invasion of epithelial cells - Epinephelus fuscoguttatus (brown-marbled grouper)
KEGG pathway efo05100
Organism: Epinephelus fuscoguttatus (brown-marbled grouper) (Eukaryotes > Animals > Fishes > other Teleostei)
Projected from a reference pathway through KEGG orthologs, so not all of it need apply to this organism.
Class: Human Diseases > Infectious disease: bacterial

[Interactions and regulation (reference wiring, genes placed by orthology)]
- 125888031 [CDH1]/125903952 [CDH1] activates ctnnb1/125904677 [CTNNB1].
- ctnnb1/125904677 [CTNNB1] is linked to ctnna2/ctnna1 and arhgap10 (relation type not given).
- arhgap10 activates actb2 group (actb2, actb1, 125890738 [ACTB_G1], 125890739 [ACTB_G1], 125890740 [ACTB_G1]).
- cbl/125898957 [CBL] ubiquitinates met.
- met phosphorylates gab1/125883614 [GAB1].
- gab1/125883614 [GAB1] activates pik3r3b group (pik3r3b, pik3r2, pik3r1, pik3cb, pik3cd, 125890643 [PIK3R1_2_3], 125896428 [PIK3R1_2_3], 125902071 [PIK3R1_2_3], 125885349 [PIK3CA_B_D], 125895453 [PIK3CA_B_D], 125901864 [PIK3CA_B_D]) and crk/crkl/125898975 [CRK].
- pik3r3b group activates cdc42l group (cdc42l, 125891024 [CDC42], 125891952 [CDC42], 125904465 [CDC42]).
- cdc42l group activates waslb/wasla/si:dkey-197j19.6.
- waslb/wasla/si:dkey-197j19.6 activates actr2a group (actr2a, arpc5b, arpc4, arpc4l, arpc3, arpc1b, arpc1a, arpc2, zgc:101810, 125903211 [ACTR2], 125900291 [ACTR3], 125902842 [ARPC5], zgc:86896).
- actr2a group activates actb2 group.
- crk/crkl/125898975 [CRK] activates dock1.
- dock1 activates 125879037 [RAC1]/125880551 [RAC1].
- 125879037 [RAC1]/125880551 [RAC1] activates wasf1/wasf2.
- wasf1/wasf2 activates actr2a group.
- src/125888346 [SRC] activates hcls1/125905217 [CTTN] and 125893403 [PTK2].
- hcls1/125905217 [CTTN] activates dnm3a group (dnm3a, dnm3b, dnm1a, dnm2a, 125890860 [DNM1_3], 125883480 [DNM2]).
- 125893403 [PTK2] activates bcar1.
- fn1b/fn1a activates itga5 group (itga5, itgb1a, 125886590 [ITGA5], 125901811 [ITGB1]).
- itga5 group activates ilk/125888378 [ILK].
- 125889457 [ARHGEF26] activates rhogd/rhogb.
- rhogd/rhogb activates elmo1/elmo2/elmo3.
- elmo1/elmo2/elmo3 activates dock1.
- rhoab group (rhoab, rhoaa, rhoca, 125892412 [RHOA], 125892415 [RHOA], 125895812 [RHOA]) activates actb2 group.
- 125880508 [VCL]/125903225 [VCL] activates actb2 group.

[Genes]
- 125885349: phosphatidylinositol-4,5-bisphosphate 3-kinase catalytic subunit alpha/beta/delta [K00922; EC 2.7.1.153]
- pik3cb (125888244): phosphatidylinositol 4,5-bisphosphate 3-kinase catalytic subunit beta isoform [K00922; EC 2.7.1.153]
- pik3cd (125891486): phosphatidylinositol 4,5-bisphosphate 3-kinase catalytic subunit delta isoform [K00922; EC 2.7.1.153]
- 125895453: phosphatidylinositol-4,5-bisphosphate 3-kinase catalytic subunit alpha/beta/delta [K00922; EC 2.7.1.153]
- 125901864: phosphatidylinositol-4,5-bisphosphate 3-kinase catalytic subunit alpha/beta/delta [K00922; EC 2.7.1.153]
- 125890860: dynamin 1/3 [K01528; EC 3.6.5.5]
- dnm3a (125895921): dynamin 1/3 [K01528; EC 3.6.5.5]
- dnm3b (125902340): dynamin 1/3 [K01528; EC 3.6.5.5]
- dnm1a (125905992): dynamin 1/3 [K01528; EC 3.6.5.5]
- ctnnb1 (125893065): catenin beta-1 [K02105]
- 125904677: catenin beta 1 [K02105]
- 125890643: phosphoinositide-3-kinase regulatory subunit alpha/beta/delta [K02649]
- pik3r3b (125895325): phosphoinositide-3-kinase, regulatory subunit 3b (gamma) isoform X1 [K02649]
- 125896428: phosphoinositide-3-kinase regulatory subunit alpha/beta/delta [K02649]
- pik3r2 (125901675): phosphatidylinositol 3-kinase regulatory subunit beta [K02649]
- 125902071: phosphoinositide-3-kinase regulatory subunit alpha/beta/delta [K02649]
- pik3r1 (125905500): phosphatidylinositol 3-kinase regulatory subunit alpha isoform X1 [K02649]
- 125879037: Ras-related C3 botulinum toxin substrate 1 [K04392]
- 125880551: Ras-related C3 botulinum toxin substrate 1 [K04392]
- 125891024: cell division control protein 42 [K04393]
- 125891952: cell division control protein 42 [K04393]
- cdc42l (125893170): cell division cycle 42, like [K04393]
- 125904465: cell division control protein 42 [K04393]
- crk (125889182): adapter molecule crk [K04438]
- 125898975: C-crk adapter molecule crk [K04438]
- crkl (125906119): crk-like protein [K04438]
- rhoab (125891135): rho-related GTP-binding protein RhoA-B [K04513]
- rhoaa (125892051): rho-related GTP-binding protein RhoA-A [K04513]
- 125892412: Ras homolog gene family, member A [K04513]
- 125892415: Ras homolog gene family, member A [K04513]
- 125895812: Ras homolog gene family, member A [K04513]
- rhoca (125904625): ras homolog family member Ca [K04513]
- clta (125885918): clathrin light chain A [K04644]
- cltb (125894743): clathrin light chain B [K04645]
- 125888642: clathrin heavy chain [K04646]
- cltcl1 (125889920): clathrin heavy chain [K04646]
- cltca (125899053): clathrin heavy chain [K04646]
- cbl (125888610): E3 ubiquitin-protein ligase CBL [K04707; EC 2.3.2.27]
- 125898957: E3 ubiquitin-protein ligase CBL [K04707; EC 2.3.2.27]
- met (125886736): hepatocyte growth factor receptor [K05099; EC 2.7.10.1]
- 125888031: B-cadherin-like [K05689]
- 125903952: B-cadherin-like [K05689]
- ctnna2 (125886508): catenin alpha [K05691]
- ctnna1 (125894764): catenin alpha [K05691]
- actb2 (125879246): actin, cytoplasmic 2 [K05692]
- actb1 (125882885): actin, cytoplasmic 1 [K05692]
- 125890738: actin beta/gamma 1 [K05692]
- 125890739: actin beta/gamma 1 [K05692]
- 125890740: actin beta/gamma 1 [K05692]
- 125880508: vinculin [K05700]
- 125903225: vinculin-like isoform X1 [K05700]
- 125888346: tyrosine-protein kinase Src [K05704; EC 2.7.10.2]
- src (125891839): tyrosine-protein kinase Src [K05704; EC 2.7.10.2]
- fn1b (125882513): fibronectin 1 [K05717]
- fn1a (125899445): fibronectin 1 [K05717]
- itgb1a (125881574): integrin beta-1a isoform X1 [K05719]
- 125901811: integrin beta-1-like [K05719]
- 125893403: focal adhesion kinase 1-like isoform X1 [K05725; EC 2.7.10.2]
- bcar1 (125887527): breast cancer anti-estrogen resistance 1 [K05726]
- wasf2 (125904418): WAS protein family, member 2 [K05748]
- wasf1 (125896659): WAS protein family, member 1 [K05753]
- arpc5b (125895855): actin related protein 2/3 complex, subunit 5 [K05754]
- 125902842: actin related protein 2/3 complex, subunit 5 [K05754]
- arpc4 (125893343): actin related protein 2/3 complex, subunit 4 [K05755]
- arpc4l (125897642): actin related protein 2/3 complex, subunit 4 [K05755]
- arpc3 (125905671): actin related protein 2/3 complex, subunit 3 [K05756]
- zgc:86896 (125878850): actin related protein 2/3 complex, subunit 1A/1B [K05757]
- arpc1b (125886644): actin related protein 2/3 complex, subunit 1A/1B [K05757]
- arpc1a (125886645): actin related protein 2/3 complex, subunit 1A/1B [K05757]
- arpc2 (125884737): actin related protein 2/3 complex, subunit 2 [K05758]
- hcls1 (125882669): cortactin [K06106]
- 125905217: cortactin [K06106]
- 125888378: integrin-linked kinase [K06272; EC 2.7.11.1]
- ilk (125898804): integrin-linked kinase [K06272; EC 2.7.11.1]
- cav1 (125886768): caveolin 1 [K06278]
- shc1 (125892594): SHC-transforming protein 1 isoform X1 [K06279]
- 125886590: integrin alpha-5-like isoform X1 [K06484]
- itga5 (125891148): integrin alpha-5 [K06484]
- rhogd (125894515): Ras homolog gene family, member G [K07863]
- rhogb (125897781): Ras homolog gene family, member G [K07863]
- gab1 (125883087): GRB2-associated-binding protein 1 [K09593]
- 125883614: GRB2-associated-binding protein 1 [K09593]
- elmo1 (125904411): engulfment and cell motility protein 1 [K12366]
- cav2 (125886769): caveolin 2 [K12958]
- cav4b (125891555): caveolin 2 [K12958]
- 125892775: caveolin 2 [K12958]
- cav4a (125896694): caveolin 2 [K12958]
- 125889955: caveolin 3 [K12959]
- cav3 (125892781): caveolin 3 [K12959]
- dock1 (125881167): dedicator of cytokinesis protein 1 [K13708]
- mad2l2 (125892228): mitotic spindle assembly checkpoint protein MAD2B [K13728]
- arhgap10 (125885579): Rho GTPase-activating protein 10 [K13736]
- 125897372: CD2-associated protein [K13738]
- 125889457: Rho guanine nucleotide exchange factor 26 [K13744]
- septin12 (125878803): septin 3/9/12 [K16938]
- 125878906: septin 3/9/12 [K16938]
- septin9b (125884993): septin 3/9/12 [K16938]
- 125894479: septin 6/8/11 [K16939]
- septin6 (125894598): septin 6/8/11 [K16939]
- septin8a (125897932): septin 6/8/11 [K16939]
- zgc:63587 (125889939): septin 2 [K16942]
- septin2 (125902084): septin 2 [K16942]
- zgc:101810 (125883704): actin-related protein 2 [K17260]
- actr2a (125886394): actin-related protein 2 [K17260]
- 125903211: actin-related protein 2 [K17260]
- shc2 (125895735): SHC-transforming protein 2 isoform X1 [K17447]
- shc3 (125905484): SHC-transforming protein 3 [K17448]
- 125902985: SHC-transforming protein 4 [K17449]
- 125900291: actin-related protein 3-like [K18584]
- elmo2 (125890645): engulfment and cell motility protein 2 [K18985]
- elmo3 (125886780): engulfment and cell motility protein 3 [K19241]
- dnm2a (125879755): dynamin 2 [K23484; EC 3.6.5.5]
- 125883480: dynamin 2 [K23484; EC 3.6.5.5]
- waslb (125882726): neural Wiskott-Aldrich syndrome protein [K23612]
- wasla (125887422): neural Wiskott-Aldrich syndrome protein [K23612]
- si:dkey-197j19.6 (125893325): neural Wiskott-Aldrich syndrome protein [K23612]
